Adenosylcobalamin biosynthesis in Caballeronia terrestris

Class: Cofactor biosynthesis. Proteins placed by automatic annotation (unreviewed entries).

Sub-pathway: cob(II)yrinate a,c-diamide from precorrin-2 (aerobic route)
Step 1 of 10: precorrin-2 C(20)-methyltransferase (EC 2.1.1.130). Genes: AWB67_00073 (A0A158EU30)
  precorrin-2 + S-adenosyl-L-methionine = precorrin-3A + S-adenosyl-L-homocysteine + H(+) [RHEA:16841]

Sub-pathway: cob(II)yrinate a,c-diamide from sirohydrochlorin (anaerobic route)
Step 6 of 10: cobalt-precorrin-5B (C(1))-methyltransferase (EC 2.1.1.195). Genes: cbiD (AWB67_00069, A0A158EWF1)
  Co-precorrin-5B + S-adenosyl-L-methionine = Co-precorrin-6A + S-adenosyl-L-homocysteine [RHEA:26285]

Sub-pathway: adenosylcobalamin from cob(II)yrinate a,c-diamide
Step 2 of 7: corrinoid adenosyltransferase (EC 2.5.1.17). Genes: AWB67_00081 (A0A158EUD0)
  2 cob(II)alamin + reduced [electron-transfer flavoprotein] + 2 ATP = 2 adenosylcob(III)alamin + 2 triphosphate + oxidized [electron-transfer flavoprotein] + 3 H(+) [RHEA:28671]
  2 cob(II)yrinate a,c diamide + reduced [electron-transfer flavoprotein] + 2 ATP = 2 adenosylcob(III)yrinate a,c-diamide + 2 triphosphate + oxidized [electron-transfer flavoprotein] + 3 H(+) [RHEA:11528]
Step 5 of 7: adenosylcobinamide-phosphate guanylyltransferase (EC 2.7.7.62); adenosylcobinamide kinase (EC 2.7.1.156). Genes: AWB67_01133 (A0A158G5S4)
  adenosylcob(III)inamide phosphate + GTP + H(+) = adenosylcob(III)inamide-GDP + diphosphate [RHEA:22712]
  adenosylcob(III)inamide + ATP = adenosylcob(III)inamide phosphate + ADP + H(+) [RHEA:15769]
  adenosylcob(III)inamide + GTP = adenosylcob(III)inamide phosphate + GDP + H(+) [RHEA:15765]
Step 7 of 7: adenosylcobinamide-GDP ribazoletransferase (EC 2.7.8.26). Genes: cobS (AWB67_01138, A0A158G586)
  alpha-ribazole + adenosylcob(III)inamide-GDP = adenosylcob(III)alamin + GMP + H(+) [RHEA:16049]
  alpha-ribazole 5'-phosphate + adenosylcob(III)inamide-GDP = adenosylcob(III)alamin 5'-phosphate + GMP + H(+) [RHEA:23560]

Not placed at a step:
Member: threonine-phosphate decarboxylase (EC 4.1.1.81). Genes: AWB67_01135 (A0A158G5R1)
  O-phospho-L-threonine + H(+) = (R)-1-aminopropan-2-yl phosphate + CO2 [RHEA:11492]
Other members. Genes: AWB67_00067 (A0A158ETX6), AWB67_00072 (A0A158EU26), AWB67_00070 (A0A158EU58), AWB67_00074 (A0A158EUE5), AWB67_00068 (A0A158EV69), cobQ (AWB67_01132, A0A158G6E0), cobD (AWB67_01134, A0A158G721), cobD (AWB67_02083, A0A158HUD7)
